A KEGG organism pathway
Organism: Actinomyces massiliensis (Prokaryotes > Bacteria > Actinomycetota > Actinomyces)
The steps and any description are KEGG's general ones. This genome's genes are matched to them by orthology.

[Reactions]
CDP-choline + (FucNAc4N)1 (GalNAc)2 (Glc)1 (Rib-ol)1 (P)1 (PP-Und)1 => (Cho)1 (FucNAc4N)1 (GalNAc)2 (Glc)1 (Rib-ol)1 (P)2 (PP-Und)1. CDP-choline + G13199 <=> CMP + G13200 (R12821, EC 2.7.8.-). Catalysed by lipopolysaccharide cholinephosphotransferase: QU670_11075.
di-trans,poly-cis-Undecaprenyl diphosphate => di-trans,poly-cis-Undecaprenyl phosphate. di-trans,poly-cis-Undecaprenyl diphosphate + H2O <=> di-trans,poly-cis-Undecaprenyl phosphate + Orthophosphate (R05627, EC 3.6.1.27). Catalysed by undecaprenyl-diphosphatase: QU670_10895.
UDP-N-acetyl-D-glucosamine + di-trans,poly-cis-Undecaprenyl phosphate => N-Acetyl-alpha-D-glucosaminyl-diphospho-ditrans,octacis-undecaprenol. UDP-N-acetyl-D-glucosamine + di-trans,poly-cis-Undecaprenyl phosphate <=> N-Acetyl-alpha-D-glucosaminyl-diphospho-ditrans,octacis-undecaprenol + UMP (R12859, EC 2.7.8.33). Catalysed by UDP-GlcNAc:undecaprenyl-phosphate/decaprenyl-phosphate GlcNAc-1-phosphate transferase: QU670_04180.
UDP-D-glucose + 1,2-Diacyl-sn-glycerol => alpha-Glc-DAG. UDP-D-glucose + 1,2-Diacyl-sn-glycerol <=> UDP + alpha-Glc-DAG (R12902, EC 2.4.1.337). Catalysed by 1,2-diacylglycerol 3-alpha-glucosyltransferase: QU670_12995.

This pathway is Teichoic acid biosynthesis - Actinomyces massiliensis.
KEGG pathway amas00552
Class: Metabolism > Glycan biosynthesis and metabolism
